Menaquinone biosynthesis in Caballeronia humi

Class: Quinol/quinone metabolism. Proteins placed by automatic annotation (unreviewed entries).

Sub-pathway: menaquinol from 1,4-dihydroxy-2-naphthoate
Step 2 of 2: demethylmenaquinone methyltransferase (EC 2.1.1.163); 2-methoxy-6-polyprenyl-1,4-benzoquinol methylase (EC 2.1.1.201). Genes: ubiE (AWB65_00403, A0A158F0Y6)
  a 2-demethylmenaquinol + S-adenosyl-L-methionine = a menaquinol + S-adenosyl-L-homocysteine + H(+) [RHEA:42640]
  a 2-methoxy-6-(all-trans-polyprenyl)benzene-1,4-diol + S-adenosyl-L-methionine = a 5-methoxy-2-methyl-3-(all-trans-polyprenyl)benzene-1,4-diol + S-adenosyl-L-homocysteine + H(+) [RHEA:28286]
